A KEGG organism pathway
Organism: Candidatus Thiothrix sulfatifontis (Prokaryotes > Bacteria > other Gammaproteobacteria > Thiothrix)
The steps and any description are KEGG's general ones. This genome's genes are matched to them by orthology.
Only part of this genome's gene assignments is listed here.

[Genes]
- cysE (L3K52_08105): serine O-acetyltransferase [K00640; EC 2.3.1.30]
- cysE (L3K52_08545): serine O-acetyltransferase [K00640; EC 2.3.1.30]
- L3K52_03725: hypothetical protein [K02851; EC 2.7.8.33, 2.7.8.35]
- L3K52_10740: oligosaccharide biosynthesis protein Alg14 [K25903]
- L3K52_10735: glycosyl transferase family 28 [K25904]

The pathway described above: Exopolysaccharide biosynthesis - Candidatus Thiothrix sulfatifontis
KEGG pathway tsj00543
Class: Metabolism > Glycan biosynthesis and metabolism
